Nucleotide metabolism > pyrimidines > catabolism > 5'-nucleotidase
Spirodela polyrhiza, MapMan bin assignment (PLAZA 5.0)

Identifier: 6.2.4.1
Parent bin: Nucleotide metabolism > pyrimidines > catabolism

Genes assigned to this bin (1):
- Spipo6G0035800
